# Protein biosynthesis > organelle machinery > mitochondrial ribosome > small ribosomal subunit proteome > component mtRPS18

Organism: Zostera marina
Source: MapMan bin assignment (PLAZA 5.0)

Genes assigned to this bin (1):
- Zosma05g04220

Identifier: 17.7.1.2.16
Parent bin: Protein biosynthesis > organelle machinery > mitochondrial ribosome > small ribosomal subunit proteome
